Organism: Ephemeroptericola cinctiostellae. Proteins placed by automatic annotation (unreviewed entries).

Sub-pathway: menaquinol from 1,4-dihydroxy-2-naphthoate
Step 2 of 2: demethylmenaquinone methyltransferase (EC 2.1.1.163); 2-methoxy-6-polyprenyl-1,4-benzoquinol methylase (EC 2.1.1.201). Genes: ubiE_1 (DTO96_100099, A0A345D7Q8)
  a 2-demethylmenaquinol + S-adenosyl-L-methionine = a menaquinol + S-adenosyl-L-homocysteine + H(+) [RHEA:42640]
  a 2-methoxy-6-(all-trans-polyprenyl)benzene-1,4-diol + S-adenosyl-L-methionine = a 5-methoxy-2-methyl-3-(all-trans-polyprenyl)benzene-1,4-diol + S-adenosyl-L-homocysteine + H(+) [RHEA:28286]

Pathway: menaquinone biosynthesis (quinol/quinone metabolism) in Ephemeroptericola cinctiostellae.
